Carbon fixation pathways in prokaryotes - Ligilactobacillus salivarius CECT 5713
KEGG pathway lsi00720
Organism: Ligilactobacillus salivarius CECT 5713 (Prokaryotes > Bacteria > Bacilli > Ligilactobacillus)
Genes are placed on KEGG's reference pathway by orthology. The organism may not use every step.
Class: Metabolism > Energy metabolism

Carbon fixation is an important pathway for autotrophs living in various environments. Plants and cyanobacteria fix CO2 as organic compounds using solar energy mainly by the reductive pentose phosphate cycle (also called Calvin cycle, Calvin-Benson cycle, or Calvin-Benson-Bassham cycle). There are, at least, five additional carbon fixation pathways known to exist in autotrophic bacteria and archaea, which differ in reducing compounds, energy source, and oxygen sensitivity of enzymes. (i) The reductive citric acid cycle (Arnon-Buchanan cycle) is found in microaerophiles and anaerobes, such as green sulfur bacteria. In one complete turn of this cycle, four molecules of CO2 are fixed by the enzymes that are sensitive to oxygen, resulting in the production of one molecule of oxaloacetate, which is itself an intermediate of the cycle. (ii) The reductive acetyl-CoA pathway (Wood-Ljungdahl pathway) is found in strictly anaerobic bacteria and archaea (Proteobacteria, Planctomycetes, Spirochaetes, and Euryarchaeota), some of which are methane-forming. A bifunctional enzyme, carbon monoxide dehydrogenase/acetyl-CoA synthase, catalyzes the reactions from CO2 to CO and from CO2 to a methyl group, and then to generate acetyl-CoA. (iii) The 3-hydroxypropionate bicycle is found in some green non-sulphur bacteria of the family Chloroflexaceae. In one complete turn of this bicycle, three molecules of bicarbonate are converted into one molecule of pyruvate. In addition, this bicycle provides the secondary benefit of useful intermediates for biosynthesis: acetyl-CoA, glyoxylate, and succinyl-CoA. (iv) The hydroxypropionate-hydroxybutyrate cycle is found in aerobic Crenarchaeota, Acidianus, Metallosphaera, and Sulfolobales. Some of the intermediates and the carboxylation reactions are the same as in the 3-hydroxypropionate bicycle. One complete turn of this cycle generates two molecules of acetyl-CoA, one of which is reutilized in the the cycle and the other is removed for cell material biosynthesis. (v) The dicarboxylate-hydroxybutyrate cycle was named after its intermediates: succinate (a kind of dicarboxylate) and hydroxybutyrate. This cycle has been found only in Ignicoccus hospitals, a strictly anaerobic hyperthermophilic archaea. Recent genome study suggests that this cycle may exist in Desulfurococcales (to which Ignicoccus belongs) and Thermoproteales (a taxon close to the origin of archaea). The first half of the cycle, from acetyl-CoA to succinate-CoA, corresponds to the reductive citric acid cycle and the latter half of the cycle, from succinate-CoA to two molecules of acetyl-CoA, corresponds to the hydroxypropionate-hydroxybutyrate cycle.

[Phosphate acetyltransferase-acetate kinase pathway, acetyl-CoA => acetate (module M00579, complete in this genome)]
1. Acetyl-CoA <=> Acetyl phosphate. Acetyl-CoA + Orthophosphate <=> CoA + Acetyl phosphate (R00230, EC 2.3.1.8). Catalysed by phosphate acetyltransferase: pta (HN6_00952).
2. Acetyl phosphate <=> Acetate. ATP + Acetate <=> ADP + Acetyl phosphate (R00315, EC 2.7.2.1). Catalysed by acetate kinase: ackA (HN6_00920), ackA (HN6_01104).

[Further reactions]
* Acetyl-CoA => Malonyl-CoA. ATP + Acetyl-CoA + HCO3- <=> ADP + Orthophosphate + Malonyl-CoA (R00742, EC 6.4.1.2). Catalysed by acetyl-CoA carboxylase, biotin carboxylase subunit: accC (HN6_00425); acetyl-CoA carboxylase carboxyl transferase subunit alpha: accA (HN6_00427); acetyl-CoA carboxylase carboxyl transferase subunit beta: accD (HN6_00426).
* Fumarate <=> (S)-Malate. (S)-Malate <=> Fumarate + H2O (R01082, EC 4.2.1.2). Catalysed by fumarate hydratase, class II: fumC (HN6_01108).
* Pyruvate => Oxaloacetate. ATP + Pyruvate + HCO3- <=> ADP + Orthophosphate + Oxaloacetate (R00344, EC 6.4.1.1). Catalysed by pyruvate carboxylase: pycA (HN6_00580).
* Formate + Tetrahydrofolate => 10-Formyltetrahydrofolate. Tetrahydrofolate + Formate + ATP <=> ADP + Orthophosphate + 10-Formyltetrahydrofolate (R00943, EC 6.3.4.3). Catalysed by formate--tetrahydrofolate ligase: fhs (HN6_00696).
* 10-Formyltetrahydrofolate => 5,10-Methenyltetrahydrofolate. 5,10-Methenyltetrahydrofolate + H2O <=> 10-Formyltetrahydrofolate + H+ (R01655, EC 3.5.4.9). Catalysed by methylenetetrahydrofolate dehydrogenase (NADP+) / methenyltetrahydrofolate cyclohydrolase: folD (HN6_00485).
* 5,10-Methenyltetrahydrofolate => 5,10-Methylenetetrahydrofolate. 5,10-Methylenetetrahydrofolate + NADP+ <=> 5,10-Methenyltetrahydrofolate + NADPH (R01220, EC 1.5.1.5). Catalysed by methylenetetrahydrofolate dehydrogenase (NADP+) / methenyltetrahydrofolate cyclohydrolase: folD.

[Compounds on the reference map, across all species]
CO2; Pyruvate; Acetyl-CoA; 2-Oxoglutarate; Acetate; Oxaloacetate; Succinate; Glyoxylate; Formate; Phosphoenolpyruvate; Malonyl-CoA; Succinyl-CoA; Propanoyl-CoA; Tetrahydrofolate; Fumarate; 5,10-Methylenetetrahydrofolate; (S)-Malate; Citrate; 3-Oxopropanoate; Acetyl phosphate; Succinate semialdehyde; 10-Formyltetrahydrofolate; CO; HCO3-; Isocitrate; Acetoacetyl-CoA; cis-Aconitate; 5-Methyltetrahydrofolate; 5,10-Methenyltetrahydrofolate; (3S)-Citryl-CoA; (S)-Methylmalonyl-CoA; Crotonoyl-CoA; Propenoyl-CoA; 4-Hydroxybutanoic acid; (3S)-Citramalyl-CoA; 3-Hydroxypropanoate; (S)-3-Hydroxybutanoyl-CoA; (R)-Methylmalonyl-CoA; L-Malyl-CoA; 3-Hydroxypropionyl-CoA; L-erythro-3-Methylmalyl-CoA; 2-Methylfumaryl-CoA; 4-Hydroxybutyryl-CoA; 3-Methylfumaryl-CoA

[Modules complete in this genome]
* Phosphate acetyltransferase-acetate kinase pathway, acetyl-CoA => acetate (M00579)

[Related pathways]
* Carbon fixation by Calvin cycle
